Organism: Marchantia polymorpha
Source: MapMan bin assignment (MapMan store resource 538)

Genes assigned to this bin (2):
- mapoly0062s0076
- mapoly0002s0181

MapMan bin: Amino acid metabolism > amino acid degradation > gamma-aminobutyrate (GABA) > succinate formation > NADP-dependent succinic semialdehyde dehydrogenase
Identifier: 4.6.2.2.2
Parent bin: Amino acid metabolism > amino acid degradation > gamma-aminobutyrate (GABA) > succinate formation
